Gut microbiome atlas model msp_0452: Drug metabolism - other enzymes
Organism: unclassified Clostridiales 5 (metagenomic species pangenome msp_0452)
12 reactions.
The model file names no subsystems; reactions are grouped by the subsystem or pathway that their identifiers have in BiGG, VMH, KEGG or MetaCyc, so a group may be only a fragment of its pathway.

reaction | equation | compartment | EC | gene rule | PMID
5'-deoxy-5-fluorocytidine aminohydrolase | NH3 + Doxifluridine → H2O + H+ + 5'-Deoxy-5-fluorocytidine | cytosol | 3.5.4.5 | - | -
5,6-dihydro-5-fluorouracil amidohydrolase | H2O + 5-Fluorodihydrouracil → H+ + 2-Fluoro-3-ureidopropionic acid | cytosol | 3.5.2.2 | - | -
5-fluorouridine:phosphate alpha-D-ribosyltransferase | Ribose 1-phosphate + 5-FU ⇌ Phosphate + H+ + 5-Fluorouridine | cytosol | 2.4.2.3 | - | -
ATP:5-fluorouridine 5'-phosphotransferase | ATP + 5-Fluorouridine ⇌ ADP + 5-Fluorouridine monophosphate | cytosol | 2.7.1.48 | - | -
5-fluorouridine monophosphate:diphosphate | PRPP + 5-FU → PPi + 5-Fluorouridine monophosphate | cytosol | 2.4.2.10 | - | -
ATP:5-fluorodeoxyuridine 5'-phosphotransferase | ATP + Floxuridine → ADP + 5-Fluorodeoxyuridine monophosphate | cytosol | 2.7.1.21 | - | -
6-thioinosine 5'-monophosphate:diphosphate | PRPP + Mercaptopurine ⇌ PPi + 6-Thioinosine 5'-monophosphate | cytosol | 2.4.2.8 | - | -
6-thioinosine 5'-monophosphate:NAD+ oxidoreductase | H2O + NAD + 6-Thioinosine 5'-monophosphate ⇌ NADH + H+ + 6-Thioxanthine 5'-monophosphate | cytosol | 1.1.1.205 | - | -
6-methylthiopurine 5'-monophosphate ribonucleotide:diphosphate | PRPP + 6-Methylmercaptopurine → PPi + 6-Methylthioinosine-5'-monophosphate | cytosol | 2.4.2.8 | - | -
6-thioguanosine monophosphate:diphosphate | PRPP + Thioguanine ⇌ PPi + 6-Thioguanosine monophosphate | cytosol | 2.4.2.8 | - | -
6-thioxanthine 5'-monophosphate:L-glutamine amido-ligase | PPi + AMP + L-Glutamate + H+ + 6-Thioguanosine monophosphate → H2O + ATP + L-Glutamine + 6-Thioxanthine 5'-monophosphate | cytosol | 6.3.5.2 | - | -
SN38 glucuronide glucuronosohydrolase | H2O + SN-38G → Glucuronate + SN-38 | cytosol | 3.2.1.31 | - | -